A KEGG organism pathway
Organism: Mesomycoplasma lagogenitalium (Prokaryotes > Bacteria > Mycoplasmatota > Mesomycoplasma)
The steps and any description are KEGG's general ones. This genome's genes are matched to them by orthology.
Only part of this genome's gene assignments is listed here.

## Genes
- ligA (QEG99_01320): DNA ligase (NAD+) [K01972; EC 6.5.1.2]
- dnaE (QEG99_03210): DNA polymerase III subunit alpha [K02337; EC 2.7.7.7]
- dnaN (QEG99_00010): DNA polymerase III subunit beta [K02338; EC 2.7.7.7]
- QEG99_01615: UvrD-helicase domain-containing protein [K03657; EC 5.6.2.4]

Name of this pathway: Mismatch repair - Mesomycoplasma lagogenitalium
KEGG pathway mlag03430
Class: Genetic Information Processing > Replication and repair
